Organism: Marinobacter flavimaris. Proteins placed by automatic annotation (unreviewed entries).

Member: 3-hydroxyisobutyrate dehydrogenase (EC 1.1.1.31). Genes: mmsB (DXI23_05790, A0A3D8H671)
  3-hydroxy-2-methylpropanoate + NAD(+) = 2-methyl-3-oxopropanoate + NADH + H(+) [RHEA:17681]

Pathway: L-valine degradation (amino-acid degradation) in Marinobacter flavimaris.
